# Acarbose and validamycin biosynthesis - Candidatus Desulfobacillus denitrificans
KEGG pathway ddz00525
Organism: Candidatus Desulfobacillus denitrificans (Prokaryotes > Bacteria > Betaproteobacteria > Desulfobacillus)
Projected from a reference pathway through KEGG orthologs, so not all of it need apply to this organism.
Class: Metabolism > Biosynthesis of other secondary metabolites

## Reactions
  D-Glucose 1-phosphate => dTDP-glucose. dTTP + D-Glucose 1-phosphate <=> Diphosphate + dTDP-glucose (R02328, EC 2.7.7.24). Catalysed by glucose-1-phosphate thymidylyltransferase: DSYM_01380.
  dTDP-glucose => dTDP-4-oxo-6-deoxy-D-glucose. dTDP-glucose <=> dTDP-4-oxo-6-deoxy-D-glucose + H2O (R06513, EC 4.2.1.46). Catalysed by dTDP-glucose 4,6-dehydratase: DSYM_01370.
